Organism: Rattus norvegicus (translated from human by orthology)

Regulation collected from pathway and interaction resources:
Cdk2 acts on [this gene product] [InnateDB, NetworKIN; PMID 21319273, 17570479]
Atr acts on [this gene product] [SPIKE; PMID 17478428]
Signalling regulators without a cited paper, each activates [this gene product]: Aurkb [Wang]
Signalling regulators without a cited paper, each inhibits [this gene product]: Csnk2a1, Csnk2a2 [KEGG-MEDICUS]
A0A0G2JSI8 regulates transcription of [this gene product] [HTRIdb; PMID 20610535]
E2f4 induces transcription of [this gene product] [DoRothEA-A, HTRIdb, PAZAR, ReMap, RegNetwork, TRED, DoRothEA confidence A; PMID 17531812]
Foxp3 regulates transcription of [this gene product] [HTRIdb; PMID 20554955]
Binding partners, no direction known: A6HQ00 [HINT, IntAct, SPIKE, Wang; PMID 17268547, 26496610, 35271311]; Ncapd2 [HPRD, Wang; PMID 10958694]; Ncapd3 [HINT, Wang; PMID 26496610, 29028794]; Ncaph2 [HINT, IntAct, SPIKE; PMID 17268547, 33961781]; Smc2 [HINT, HPRD, IntAct, SPIKE, Wang; PMID 17113138, 17268547, 9789013, 30021884, 17145710]

Target: Smc4
Identifier: A0A8I6GK63